Pathway: Glyoxylate and dicarboxylate metabolism - Mycolicibacterium insubricum
KEGG pathway mij00630
Organism: Mycolicibacterium insubricum (Prokaryotes > Bacteria > Actinomycetota > Mycolicibacterium)
The steps and any description are KEGG's general ones. This genome's genes are matched to them by orthology.
Class: Metabolism > Carbohydrate metabolism

Glyoxylate cycle (module M00012, complete in this genome)
Step 1: Acetyl-CoA + Oxaloacetate <=> Citrate. Citrate + CoA <=> Acetyl-CoA + H2O + Oxaloacetate (R00351, EC 2.3.3.1, 2.3.3.5). Catalysed by citrate synthase: gltA (MINS_40590); 2-methylcitrate synthase: gltA1 (MINS_21400).
Step 2: Citrate <=> cis-Aconitate. Citrate <=> cis-Aconitate + H2O (R01325, EC 4.2.1.3). Catalysed by aconitate hydratase A / 2-methylisocitrate dehydratase: MINS_24540.
Step 3: cis-Aconitate <=> Isocitrate. Isocitrate <=> cis-Aconitate + H2O (R01900, EC 4.2.1.3). Catalysed by aconitate hydratase A / 2-methylisocitrate dehydratase: MINS_24540.
Step 4: Isocitrate => Glyoxylate. Isocitrate <=> Succinate + Glyoxylate (R00479, EC 4.1.3.1). Catalysed by isocitrate/methylisocitrate lyase: aceA (MINS_10900).
Step 5: Acetyl-CoA + Glyoxylate <=> (S)-Malate. (S)-Malate + CoA <=> Acetyl-CoA + H2O + Glyoxylate (R00472, EC 2.3.3.9). Catalysed by malate synthase: glcB (MINS_28210).
Step 6: (S)-Malate <=> Oxaloacetate. (S)-Malate + NAD+ <=> Oxaloacetate + NADH + H+ (R00342, EC 1.1.1.37). Catalysed by malate dehydrogenase: mdh (MINS_15760).

Propanoyl-CoA metabolism, propanoyl-CoA => succinyl-CoA (module M00741, complete in this genome)
Step 1: Propanoyl-CoA => (S)-Methylmalonyl-CoA. ATP + Propanoyl-CoA + HCO3- <=> ADP + Orthophosphate + (S)-Methylmalonyl-CoA (R01859, EC 6.4.1.3). Catalysed by acetyl-CoA/propionyl-CoA/long-chain acyl-CoA carboxylase, biotin carboxylase, biotin carboxyl carrier protein: MINS_15780; acetyl-CoA/propionyl-CoA carboxylase carboxyl transferase subunit: MINS_32360; propionyl-CoA/long-chain acyl-CoA carboxylase carboxyl transferase subunit: MINS_15840; acyl-CoA carboxylase epsilon subunit: MINS_15830.
Step 2: (S)-Methylmalonyl-CoA => (R)-Methylmalonyl-CoA. (R)-Methylmalonyl-CoA <=> (S)-Methylmalonyl-CoA (R02765, EC 5.1.99.1). Catalysed by methylmalonyl-CoA/ethylmalonyl-CoA epimerase: mce (MINS_36320).
Step 3: (R)-Methylmalonyl-CoA <=> Succinyl-CoA (R00833, EC 5.4.99.2). Catalysed by methylmalonyl-CoA mutase: mutA (MINS_24690), MINS_24700.

Further reactions
  Acetyl-CoA => Acetoacetyl-CoA. 2 Acetyl-CoA <=> CoA + Acetoacetyl-CoA (R00238, EC 2.3.1.16, 2.3.1.9). Catalysed by acetyl-CoA C-acetyltransferase: MINS_00060, MINS_02550, MINS_06290, MINS_08400, MINS_08560, MINS_27010, MINS_36310, MINS_38790, MINS_40010, MINS_40880, MINS_42060, MINS_42300, MINS_43110.
  (2S)-Ethylmalonyl-CoA <=> (2R)-Ethylmalonyl-CoA (R09979, EC 5.1.99.1). Catalysed by methylmalonyl-CoA/ethylmalonyl-CoA epimerase: mce.
  2-Phosphoglycolate => Glycolate. 2-Phosphoglycolate + H2O <=> Glycolate + Orthophosphate (R01334, EC 3.1.3.18). Catalysed by phosphoglycolate phosphatase: MINS_32150.
  Glycolate + Oxygen <=> Glyoxylate + Hydrogen peroxide (R00475, EC 1.1.3.15). Catalysed by glycolate dehydrogenase FAD-linked subunit: MINS_37090.
  Glycine => L-Serine. 5,10-Methylenetetrahydrofolate + Glycine + H2O <=> Tetrahydrofolate + L-Serine (R00945, EC 2.1.2.1). Catalysed by glycine hydroxymethyltransferase: glyA (MINS_38560).
  Glycine => Ammonia. Glycine + Tetrahydrofolate + NAD+ <=> 5,10-Methylenetetrahydrofolate + Ammonia + CO2 + NADH + H+ (R01221, EC 1.4.1.27). Catalysed by glycine cleavage system P protein (glycine dehydrogenase): gcvP (MINS_28240); dihydrolipoyl dehydrogenase: lpdA (MINS_10850); glycine cleavage system T protein (aminomethyltransferase): gcvT (MINS_31850); glycine cleavage system H protein: gcvH (MINS_28290).
  Formate <=> CO2. Formate + NAD+ <=> H+ + CO2 + NADH (R00519, EC 1.17.1.9). Catalysed by formate dehydrogenase: MINS_25730.
  2-Oxoglutarate + Glyoxylate => 2-Hydroxy-3-oxoadipate. 2-Hydroxy-3-oxoadipate + CO2 <=> 2-Oxoglutarate + Glyoxylate (R00474, EC 2.2.1.5). Catalysed by multifunctional 2-oxoglutarate metabolism enzyme: kgd (MINS_37210).
  Glycolate => Glyoxylate. Glycolate + Acceptor <=> Glyoxylate + Reduced acceptor (R00476, EC 1.1.99.14). Catalysed by glycolate dehydrogenase FAD-linked subunit: MINS_37090.
  L-Glutamate => L-Glutamine. ATP + L-Glutamate + Ammonia <=> ADP + Orthophosphate + L-Glutamine (R00253, EC 6.3.1.2). Catalysed by glutamine synthetase: glnA_1 (MINS_31950), glnA_2 (MINS_32020).
  D-Glycerate => 2-Phospho-D-glycerate. D-Glycerate + ATP <=> 2-Phospho-D-glycerate + ADP (R08572, EC 2.7.1.165). Catalysed by glycerate 2-kinase: MINS_31760.
  Acetate => Acetyl-CoA. ATP + Acetate + CoA <=> AMP + Diphosphate + Acetyl-CoA (R00235, EC 6.2.1.1). Catalysed by acetyl-CoA synthetase: MINS_01830.
  N-Formylderivatives => Formate. 10-Formyltetrahydrofolate + H2O <=> Formate + Tetrahydrofolate (R00944, EC 3.5.1.10). Catalysed by formyltetrahydrofolate deformylase: purU (MINS_18920).

Modules complete in this genome
  Glyoxylate cycle (M00012)
  Propanoyl-CoA metabolism, propanoyl-CoA => succinyl-CoA (M00741)
  Glycine cleavage system (M00621)
